Organism: Glycine max
Source: MapMan bin assignment (MapMan store resource 533)

Genes assigned to this bin (2):
- LOC100783044 (vacuolar protein sorting-associated protein 36)
- glyma.15g221000

MapMan bin: Vesicle trafficking > endocytic trafficking > ESCRT-mediated sorting > ESCRT-II complex > component VPS36
Identifier: 22.3.1.2.3
Parent bin: Vesicle trafficking > endocytic trafficking > ESCRT-mediated sorting > ESCRT-II complex
